Lipoprotein biosynthesis (signal peptide cleavage) in Pontixanthobacter aquaemixtae

Class: Protein modification. Proteins placed by automatic annotation (unreviewed entries).

Other members. Genes: lspA (GRI41_10825, A0A844ZUA3)
